Organism: Opitutaceae bacterium TAV5, genome GCA_000242935.3 (Verrucomicrobiota); 3 of 4 orthologous groups of one pathway present.

- FhaC, Two-partner (type Vb) secretion system  protein, HlyB/FhaC/ShlB/HecB family (COG2831): OPIT5_01665 (AHF89155.1, 496 aa), OPIT5_06285 (AHF89889.1, 525 aa), OPIT5_06330 (AHF89897.1, 585 aa), OPIT5_08850 (AHF90295.1, 607 aa), OPIT5_08895 (AHF90303.1, 536 aa), OPIT5_08965 (AHF90316.1, 537 aa), OPIT5_13610 (AHF91089.1, 574 aa), OPIT5_19155 (AHF92030.1, 578 aa), OPIT5_20280 (AHF92232.1, 542 aa), OPIT5_22245 (AHF92549.1, 532 aa), OPIT5_27370 (AHF93377.1, 604 aa), OPIT5_27415 (AHF93385.1, 534 aa)
- TamB, Autotransporter translocation and assembly protein TamB (COG2911): OPIT5_01905 (AHF89194.1, 1352 aa)
- Hia, Type Vc autotransporter adhesin, Ata/Hia family (COG5295): OPIT5_26190 (AHF93187.1, 818 aa)
Not found in this genome: EstA (COG5571)

Pathway or system: Type V secretion system.
